Vancomycin resistance - Olleya aquimaris
KEGG pathway oaq01502
Organism: Olleya aquimaris (Prokaryotes > Bacteria > Bacteroidota > Olleya)
Derived from the reference map by orthology, which does not show that the pathway is active here.
Class: Human Diseases > Drug resistance: antimicrobial

[Genes]
* DZC78_14255: peptidase M15 [K08641; EC 3.4.13.22]
* DZC78_07075: D-alanine--D-alanine ligase [K01921; EC 6.3.2.4]
* alr (DZC78_09660): alanine racemase [K01775; EC 5.1.1.1]
* murF (DZC78_07290): UDP-N-acetylmuramoyl-tripeptide--D-alanyl-D-alanine ligase [K01929; EC 6.3.2.10]
* DZC78_12510: phospho-N-acetylmuramoyl-pentapeptide-transferase [K01000; EC 2.7.8.13]
* murG (DZC78_12525): undecaprenyldiphospho-muramoylpentapeptide beta-N-acetylglucosaminyltransferase [K02563; EC 2.4.1.227]
* DZC78_05895: endonuclease [K18353]
